A KEGG organism pathway
Organism: Emticicia oligotrophica (Prokaryotes > Bacteria > Bacteroidota > Emticicia)
Projected from a reference pathway through KEGG orthologs, so not all of it need apply to this organism.
Only part of this genome's gene assignments is listed here.

## Reactions
  alpha-D-Ribose 1,2-cyclic phosphate 5-phosphate => D-Ribose 1,5-bisphosphate. alpha-D-Ribose 1,2-cyclic phosphate 5-phosphate + H2O <=> D-Ribose 1,5-bisphosphate (R10205, EC 3.1.4.55). Catalysed by phosphoribosyl 1,2-cyclic phosphate phosphodiesterase: Emtol_3485.
  (2-Amino-1-hydroxyethyl)phosphonate => Glycine. (2-Amino-1-hydroxyethyl)phosphonate + Oxygen <=> Glycine + Orthophosphate (R10722, EC 1.13.11.78). Catalysed by 2-amino-1-hydroxyethylphosphonate dioxygenase (glycine-forming): Emtol_0956.

Name of this pathway: Phosphonate and phosphinate metabolism - Emticicia oligotrophica
KEGG pathway eol00440
Class: Metabolism > Metabolism of other amino acids
